DNA replication in Pseudoduganella guangdongensis

Class: Genetic information processing. Proteins placed by automatic annotation (unreviewed entries).

Member: ribonucleoside-diphosphate reductase (EC 1.17.4.1). Genes: GTP41_10815 (A0A6N9HG76), GTP41_10820 (A0A6N9HHU0)
  a 2'-deoxyribonucleoside 5'-diphosphate + [thioredoxin]-disulfide + H2O = a ribonucleoside 5'-diphosphate + [thioredoxin]-dithiol [RHEA:23252]
